AGORA2 Citrobacter sp KTE151: Valine, leucine, and isoleucine metabolism
Organism: Citrobacter sp KTE151
29 reactions and 28 genes.

1. (R)-2,3-Dihydroxy-3-methylpentanoate:NADP+ oxidoreductase (23DHMPO), EC 1.1.1.86
   (R)-2,3-Dihydroxy-3-methylpentanoate + NADP+ ⇌ (R)-3-Hydroxy-3-methyl-2-oxopentanoate + H+ + NADPH  (cytosol)
   Genes: WC7_RS01990
   MetaNetX MNXR83171

2. (S)-2-Aceto-2-hydroxybutanoate isomerase (2AHBUTI), EC 1.1.1.86, 5.4.99.3
   (S)-2-Aceto-2-hydroxybutanoate ⇌ (R)-3-Hydroxy-3-methyl-2-oxopentanoate  (cytosol)
   Genes: WC7_RS01990
   MetaNetX MNXR76597

3. acyl-CoA dehydrogenase (Isobutiryl-CoA) (ACOADH2), EC 1.3.8.1
   2 isobutyryl-CoA(4-) + O2 → 2 2-Methylprop-2-enoyl-CoA + 2 H2O  (cytosol)
   Genes: WC7_RS21055
   MetaNetX MNXR428

4. dihydroxy-acid dehydratase (2,3-dihydroxy-3-methylbutanoate) (DHAD1), EC 4.2.1.9
   (R)-2,3-Dihydroxy-3-methylbutanoate → 3-methyl-2-oxobutanoate + H2O  (cytosol)
   Genes: WC7_RS02010
   MetaNetX MNXR68691

5. 3-methyl-2-oxobutanoate synthase (3MOBS), EC 2.3.3.13, 4.1.3.12
   3-Carboxy-3-hydroxy-4-methylpentanoate + CoA + H+ ⇌ 3-methyl-2-oxobutanoate + Acetyl-CoA + H2O  (cytosol)
   Genes: WC7_RS21810
   MetaNetX MNXR3135

6. Valine Transaminase (VALTA), EC 2.6.1.42, 2.6.1.6
   2-Oxoglutarate + L-valine ⇌ 3-methyl-2-oxobutanoate + L-glutamate  (cytosol)
   Genes: WC7_RS02015
   KEGG R01214; MetaNetX MNXR96230

7. Valine-pyruvate aminotransferase, reversible (VPAMTr), EC 2.6.1.66
   Pyruvate + L-valine ⇌ 3-methyl-2-oxobutanoate + L-alanine  (cytosol)
   Genes: WC7_RS03045
   MetaNetX MNXR5342

8. Isoleucine Transaminase (ILETA), EC 2.6.1.42
   2-Oxoglutarate + L-isoleucine ⇌ 3-methyl-2-oxopentanoate + L-glutamate  (cytosol)
   Genes: WC7_RS02015
   Rhea 24804; KEGG R02199; MetaNetX MNXR96228

9. 2-oxoisovalerate dehydrogenase (acylating; 3-methyl-2-oxopentanoate) (OIVD3), EC 1.2.1.25
   3-methyl-2-oxopentanoate + CoA + NAD+ → 2-methylbutanoyl-CoA(4-) + CO2 + NADH  (cytosol)
   MetaNetX MNXR79602

10. (S)-2-methylbutanoyl-CoA:oxygen 2,3-oxidoreductase (ACOAD20), EC 1.3.8.1
   2 2-methylbutanoyl-CoA(4-) + O2 → 2 2-methylcrotonoyl-CoA(4-) + 2 H2O  (cytosol)
   Genes: WC7_RS21055
   MetaNetX MNXR79601

11. Leucine Transaminase (LEUTA), EC 2.6.1.42, 2.6.1.6, 2.6.1.67
   2-Oxoglutarate + L-leucine ⇌ 4-methyl-2-oxopentanoate + L-glutamate  (cytosol)
   Genes: WC7_RS02015
   Rhea 18324; KEGG R01090; MetaNetX MNXR96229

12. 2-oxoisovalerate dehydrogenase (acylating; 4-methyl-2-oxopentaoate) (OIVD1r), EC 1.2.1.25
   4-methyl-2-oxopentanoate + CoA + NAD+ ⇌ CO2 + Isovaleryl-CoA + NADH  (cytosol)
   MetaNetX MNXR3955

13. Dihydroxy-acid dehydratase (2,3-dihydroxy-3-methylpentanoate) (DHAD2), EC 4.2.1.9
   (R)-2,3-Dihydroxy-3-methylpentanoate → 3-methyl-2-oxopentanoate + H2O  (cytosol)
   Genes: WC7_RS02010
   MetaNetX MNXR79704

14. 3 hydroxyisobutyrate dehydrogenase (HIBD), EC 1.1.1.31
   3-hydroxy-2-methylpropanoate + NAD+ → 2-methyl-3-oxopropanoate + H+ + NADH  (cytosol)
   Genes: WC7_RS01670 or WC7_RS13955 or WC7_RS09645
   MetaNetX MNXR2960

15. 3-isopropylmalate dehydrogenase (EC 1.1.1.85) (IPMDr)
   3-Carboxy-2-hydroxy-4-methylpentanoate + NAD+ ⇌ 3-Carboxy-4-methyl-2-oxopentanoate + H+ + NADH  (cytosol)
   Genes: WC7_RS21815
   MetaNetX MNXR3132

16. 2-Oxo-4-methyl-3-carboxypentanoate decarboxylation (OMCDC), EC 1.1.1.85
   3-Carboxy-4-methyl-2-oxopentanoate + H+ → 4-methyl-2-oxopentanoate + CO2  (cytosol)
   MetaNetX MNXR3962

17. 3-isopropylmalate dehydratase (IPPMIa), EC 4.2.1.33
   3-Carboxy-2-hydroxy-4-methylpentanoate ⇌ 2-Isopropylmaleate + H2O  (cytosol)
   Genes: WC7_RS21825 or WC7_RS21820 or (WC7_RS21825 and WC7_RS21820)
   MetaNetX MNXR3134

18. 2-isopropylmalate hydratase (IPPMIb), EC 4.2.1.33
   2-Isopropylmaleate + H2O ⇌ 3-Carboxy-3-hydroxy-4-methylpentanoate  (cytosol)
   Genes: WC7_RS21825 or WC7_RS21820 or (WC7_RS21825 and WC7_RS21820)
   MetaNetX MNXR3133

19. ketol-acid reductoisomerase (2,3-dihydroxy-3-methylbutanoate) (KARA1), EC 1.1.1.86
   (R)-2,3-Dihydroxy-3-methylbutanoate + NADP+ ⇌ (S)-2-Acetolactate + H+ + NADPH  (cytosol)
   Genes: WC7_RS01990
   MetaNetX MNXR69294

20. 2-Acetolactate pyruvate-lyase (carboxylating) (ACLS_b), EC 2.2.1.6
   (S)-2-Acetolactate + Thiamine diphosphate ⇌ Hydroxy ethyl Thiamin diphosphate + Pyruvate  (cytosol)
   Genes: (WC7_RS02400 or WC7_RS02020 or WC7_RS21795) and (WC7_RS02395 or WC7_RS21800 or WC7_RS02025)
   MetaNetX MNXR70454

21. (S)-2-Aceto-2-hydroxybutanoate pyruvate-lyase (carboxylating) (ACHBPL), EC 2.2.1.6
   2-Oxobutanoate + Hydroxy ethyl Thiamin diphosphate ⇌ (S)-2-Aceto-2-hydroxybutanoate + Thiamine diphosphate  (cytosol)
   Genes: (WC7_RS02025 or WC7_RS21800 or WC7_RS02395) and (WC7_RS02020 or WC7_RS21795 or WC7_RS02400)
   MetaNetX MNXR79679

22. pyruvatethiamin diphosphate acetaldehydetransferase (ACLS_a), EC 2.2.1.6
   H+ + Pyruvate + Thiamine diphosphate → CO2 + Hydroxy ethyl Thiamin diphosphate  (cytosol)
   Genes: WC7_RS09500 or ((WC7_RS21795 or WC7_RS02020 or WC7_RS02400) and (WC7_RS02395 or WC7_RS02025 or WC7_RS21800)) or WC7_RS21620
   MetaNetX MNXR73600

23. Lipoamide synthase (LPAMS), EC 1.2.4.1
   S-Acetyldihydrolipoamide + Thiamine diphosphate → Hydroxy ethyl Thiamin diphosphate + lipoamide  (cytosol)
   Genes: WC7_RS21620
   MetaNetX MNXR79609

24. (S)-2-Acetolactate isomerase (ALACI), EC 5.4.99.3, 1.1.1.86
   (S)-2-Acetolactate ⇌ 2-Oxo-3-hydroxyisovalerate  (cytosol)
   Genes: WC7_RS01990
   MetaNetX MNXR74397

25. ketol-acid reductoisomerase (2,3-dihydroxy-3-methylbutanoate) (KARA3), EC 1.1.1.86
   (R)-2,3-Dihydroxy-3-methylbutanoate + NADP+ ⇌ 2-Oxo-3-hydroxyisovalerate + H+ + NADPH  (cytosol)
   Genes: WC7_RS01990
   MetaNetX MNXR74267

26. 2-Methylacetyl-CoA thiolase (MACCOAT), EC 2.3.1.16
   2-methylacetoacetyl-CoA(4-) + CoA → Acetyl-CoA + Propanoyl-CoA  (cytosol)
   Genes: WC7_RS09640 or WC7_RS13960 or WC7_RS01675 or WC7_RS10130
   MetaNetX MNXR342

27. Methylmalonyl Coenzyme A Decarboxylase (MMCD), EC 4.1.1.9
   H+ + (S)-methylmalonyl-CoA(5-) → CO2 + Propanoyl-CoA  (cytosol)
   Genes: WC7_RS06755
   MetaNetX MNXR74464

28. methylmalonate-semialdehyde dehydrogenase (propanol) (MMSAD2), EC 1.2.1.27
   CoA + NAD+ + Propanal → H+ + NADH + Propanoyl-CoA  (cytosol)
   Genes: WC7_RS11470
   MetaNetX MNXR3606

29. 3-oxoacid CoA-transferase (Succinyl-CoA: acetoacetate) (OCOAT1), EC 2.8.3.5
   Acetoacetate + Succinyl-CoA → Acetoacetyl-CoA + Succinate  (cytosol)
   Genes: WC7_RS13965 or WC7_RS13970